MapMan bin: Multi-process regulation > phosphatidylinositol and inositol phosphate system > biosynthesis > inositol phosphate kinase activities
Species: Calamus simplicifolius
Database: MapMan bin assignment (PLAZA 5.0)
Identifier: 27.5.1.5
Parent bin: Multi-process regulation > phosphatidylinositol and inositol phosphate system > biosynthesis
Child terms with annotated genes: Multi-process regulation > phosphatidylinositol and inositol phosphate system > biosynthesis > inositol phosphate kinase activities > inositol pentakisphosphate kinase (IPK1) (2); Multi-process regulation > phosphatidylinositol and inositol phosphate system > biosynthesis > inositol phosphate kinase activities > inositol polyphosphate multikinase (IPK2) (2); Multi-process regulation > phosphatidylinositol and inositol phosphate system > biosynthesis > inositol phosphate kinase activities > inositol polyphosphate kinase (ITPK) (9); Multi-process regulation > phosphatidylinositol and inositol phosphate system > biosynthesis > inositol phosphate kinase activities > inositol trisphosphate kinase (ITPK4) (1); Multi-process regulation > phosphatidylinositol and inositol phosphate system > biosynthesis > inositol phosphate kinase activities > bifunctional inositol pyrophosphate kinase and phosphatase (VIP) (3)

Multi-process regulation > phosphatidylinositol and inositol phosphate system > biosynthesis > inositol phosphate kinase activities > inositol pentakisphosphate kinase (IPK1) (2):
CALSI_Maker00048218, CALSI_Maker00008674

Multi-process regulation > phosphatidylinositol and inositol phosphate system > biosynthesis > inositol phosphate kinase activities > inositol polyphosphate multikinase (IPK2) (2):
CALSI_Maker00015318, CALSI_Maker00026839

Multi-process regulation > phosphatidylinositol and inositol phosphate system > biosynthesis > inositol phosphate kinase activities > inositol polyphosphate kinase (ITPK) (9):
CALSI_Maker00003455 CALSI_Maker00014013 CALSI_Maker00016059 CALSI_Maker00024704 CALSI_Maker00031777 CALSI_Maker00031778 CALSI_Maker00032502 CALSI_Maker00045261 CALSI_Maker00049876

Multi-process regulation > phosphatidylinositol and inositol phosphate system > biosynthesis > inositol phosphate kinase activities > inositol trisphosphate kinase (ITPK4) (1):
CALSI_Maker00043071

Multi-process regulation > phosphatidylinositol and inositol phosphate system > biosynthesis > inositol phosphate kinase activities > bifunctional inositol pyrophosphate kinase and phosphatase (VIP) (3):
CALSI_Maker00015178, CALSI_Maker00031150, CALSI_Maker00031163
